External stimuli response > pathogen > pattern-triggered immunity (PTI) network > nematode elicitor response > receptor protein kinase (NILR)
Secale cereale, MapMan bin assignment (PLAZA 5.0)

Identifier: 26.9.1.3.1
Parent bin: External stimuli response > pathogen > pattern-triggered immunity (PTI) network > nematode elicitor response

Genes assigned to this bin (4):
- GWHGASIY041555
- GWHGASIY041553
- GWHGASIY007481
- GWHGASIY041552
